Organism: Boechera stricta
Source: BstrictaCyc enzyme list, placed on PMN pathways by enzyme name (computationally predicted pathway/genome database)

Steps:
1. acetyl-CoA + L-glutamate => N-acetyl-L-glutamate + coenzyme A + H+ (EC 2.3.1.1)
   enzyme: N-acetylglutamate synthase, encoded by Bostr.7867s1627, Bostr.19427s0063, Bostr.0568s0169, Bostr.23794s0331
2. N-acetyl-L-glutamate + ATP => N-acetylglutamyl-phosphate + ADP (EC 2.7.2.8)
   enzyme: acetylglutamate kinase, encoded by Bostr.20903s0009
   follows step 5
3. H+ + N-acetylglutamyl-phosphate + NADPH => N-acetyl-L-glutamate 5-semialdehyde + NADP+ + phosphate (EC 1.2.1.38)
   enzyme: N-acetylglutamylphosphate reductase, encoded by Bostr.7903s0172, Bostr.10040s0189, Bostr.10040s0201
4. L-glutamate + N-acetyl-L-glutamate 5-semialdehyde <=> N-acetyl-L-ornithine + 2-oxoglutarate (EC 2.6.1.11)
   enzyme: N-acetylornithine aminotransferase, encoded by Bostr.20129s0454
5. L-glutamate + N-acetyl-L-ornithine => N-acetyl-L-glutamate + L-ornithine (EC 2.3.1.35)
   enzyme: acetylornithine acetyltransferase, encoded by Bostr.23794s0331
6. 2 ATP + L-glutamine + hydrogen carbonate + H2O => L-glutamate + carbamoyl phosphate + 2 ADP + phosphate + 2 H+ (EC 6.3.5.5)
   enzyme: carbamoyl phosphate synthetase, encoded by Bostr.19424s0855, Bostr.15697s0285, Bostr.0556s0455, Bostr.30057s0073
7. L-ornithine + carbamoyl phosphate <=> H+ + L-citrulline + phosphate (EC 2.1.3.3)
   enzyme: ornithine carbamoyltransferase, encoded by Bostr.3288s0183, Bostr.22495s0010, Bostr.12659s0091
   follows step 5
8. L-aspartate + L-citrulline + ATP => H+ + L-arginino-succinate + diphosphate + AMP (EC 6.3.4.5)
   enzyme: argininosuccinate synthase, encoded by Bostr.7867s0289, Bostr.15774s0185
9. L-arginino-succinate => L-arginine + fumarate (EC 4.3.2.1)
   enzyme: argininosuccinate lyase, encoded by Bostr.13175s0013

Genes (19): Bostr.7867s1627, Bostr.19427s0063, Bostr.0568s0169, Bostr.23794s0331, Bostr.20903s0009, Bostr.7903s0172, Bostr.10040s0189, Bostr.10040s0201, Bostr.20129s0454, Bostr.19424s0855, Bostr.15697s0285, Bostr.0556s0455, Bostr.30057s0073, Bostr.3288s0183, Bostr.22495s0010, Bostr.12659s0091, Bostr.7867s0289, Bostr.15774s0185, Bostr.13175s0013

The pathway described above is: L-arginine biosynthesis II (acetyl cycle)

Identifier: ARGSYNBSUB-PWY
Pathway class: L-arginine Biosynthesis
Linked pathways: L-glutamate -> L-glutamate Biosynthesis
Evidence in the reference record: computational

Summary (from the reference record of this pathway):
In bacteria, fungi and plants, arginine is synthesized from ornithine. Ornithine can be formed either from the liner pathway (arginine biosynthesis I (via L-ornithine)), or from the cyclic pathway (depicted here). In the linear pathway, acetylornithine deacetylase (NAOD) is required for releasing ornithine from acetylornithine. NAOD activity has not been reported in plants. In the cyclic pathway, acetylornithine:N-acetylglutamate actyltransferase is required for releasing ornithine from acetylornithine. Arabidopsis homologs have been identified for catalyzing each of the steps in arginine biosynthesis. Yet, none has been demonstrated with enzyme activity experimentally.
